Organism: Desulfocurvibacter africanus subsp. africanus str. Walvis Bay. Proteins placed by automatic annotation (unreviewed entries).

Sub-pathway: L-homoserine from L-aspartate
Step 1 of 3: aspartate kinase (EC 2.7.2.4). Genes: Desaf_2719 (F3Z0V6)
  L-aspartate + ATP = 4-phospho-L-aspartate + ADP [RHEA:23776]
Step 2 of 3: aspartate-semialdehyde dehydrogenase (EC 1.2.1.11). Genes: asd (Desaf_0029, F3YV76)
  L-aspartate 4-semialdehyde + phosphate + NADP(+) = 4-phospho-L-aspartate + NADPH + H(+) [RHEA:24284]
Step 3 of 3: homoserine dehydrogenase (EC 1.1.1.3). Genes: Desaf_2664 (F3Z0H1)
  L-homoserine + NADP(+) = L-aspartate 4-semialdehyde + NADPH + H(+) [RHEA:15761]

Sub-pathway: L-methionine from L-homocysteine (MetH route)
Step 1 of 1: methionine synthase (EC 2.1.1.13). Genes: Desaf_2098 (F3Z3X5)
  (6S)-5-methyl-5,6,7,8-tetrahydrofolate + L-homocysteine = (6S)-5,6,7,8-tetrahydrofolate + L-methionine [RHEA:11172]

Pathway: L-methionine biosynthesis via de novo pathway (amino-acid biosynthesis) in Desulfocurvibacter africanus subsp. africanus str. Walvis Bay.
